Glutathione metabolism in Botryotinia narcissicola

Class: Sulfur metabolism. Proteins placed by automatic annotation (unreviewed entries).

Member: glutathione gamma-glutamate hydrolase (EC 3.4.19.13); gamma-glutamyltransferase (EC 2.3.2.2). Genes: BOTNAR_0191g00040 (A0A4Z1I8L4)
  glutathione + H2O = L-cysteinylglycine + L-glutamate [RHEA:28807]
  an N-terminal (5-L-glutamyl)-[peptide] + an alpha-amino acid = 5-L-glutamyl amino acid + an N-terminal L-alpha-aminoacyl-[peptide] [RHEA:23904]
  an S-substituted glutathione + H2O = an S-substituted L-cysteinylglycine + L-glutamate [RHEA:59468]
Member: glutathione gamma-glutamate hydrolase (EC 3.4.19.13); gamma-glutamyltransferase (EC 2.3.2.2). Genes: BOTNAR_0214g00130 (A0A4Z1I5V9)
  an S-substituted glutathione + H2O = an S-substituted L-cysteinylglycine + L-glutamate [RHEA:59468]
  an N-terminal (5-L-glutamyl)-[peptide] + an alpha-amino acid = 5-L-glutamyl amino acid + an N-terminal L-alpha-aminoacyl-[peptide] [RHEA:23904]
  glutathione + H2O = L-cysteinylglycine + L-glutamate [RHEA:28807]
